A KEGG organism pathway
Organism: Apium graveolens (celery) (Eukaryotes > Plants > Eudicots > Parsley family)
Projected from a reference pathway through KEGG orthologs, so not all of it need apply to this organism.
Only part of this genome's gene assignments is listed here.

## Genes
  141671695: DNA polymerase delta subunit 1 [K02327; EC 2.7.7.7]
  141707759: DNA polymerase delta subunit 2 [K02328]
  141711738: DNA polymerase delta subunit 3 [K03504]
  141717277: DNA polymerase delta subunit 4 [K03505]
  141667072: DNA mismatch repair protein MutS2 [K07456]
  141672032: replication protein A 70 kDa DNA-binding subunit A-like [K07466]
  141679819: replication protein A 70 kDa DNA-binding subunit A [K07466]
  141720156: DNA mismatch repair protein MLH1 [K08734]
  141672763: DNA mismatch repair protein MSH2 [K08735]
  141720704: DNA mismatch repair protein MSH3 [K08736]
  141708602: DNA mismatch repair protein MSH6 [K08737]
  141720434: DNA mismatch repair protein MLH3 [K08739]
  141708063: replication factor C subunit 1 [K10754]
  141707120: replication factor C subunit 2 [K10755]
  141693892: DNA mismatch repair protein PMS2 [K10858]

This pathway is Mismatch repair - Apium graveolens (celery).
KEGG pathway agrv03430
Class: Genetic Information Processing > Replication and repair

DNA mismatch repair (MMR) is a highly conserved biological pathway that plays a key role in maintaining genomic stability. MMR corrects DNA mismatches generated during DNA replication, thereby preventing mutations from becoming permanent in dividing cells. MMR also suppresses homologous recombination and was recently shown to play a role in DNA damage signaling. Defects in MMR are associated with genome-wide instability, predisposition to certain types of cancer including HNPCC, resistance to certain chemotherapeutic agents, and abnormalities in meiosis and sterility in mammalian systems. The Escherichia coli MMR pathway has been extensively studied and is well characterized. In E. coli, the mismatch-activated MutS-MutL-ATP complex licenses MutH to incise the nearest unmethylated GATC sequence. UvrD and an exonuclease generate a gap. This gap is filled by pol III and DNA ligase. The GATC sites are then methylated by Dam. Several human MMR proteins have been identified based on their homology to E. coli MMR proteins. These include human homologs of MutS and MutL. Although E. coli MutS and MutL proteins are homodimers, human MutS and MutL homologs are heterodimers. The role of hemimethylated dGATC sites as a signal for strand discrimination is not conserved from E. coli to human. Human MMR is presumed to be nick-directed in vivo, and is thought to discriminate daughter and template strands using a strand-specific nick.
